One subsystem of AGORA2 Providencia rustigianii DSM 4541, a genome-scale metabolic model of Providencia rustigianii DSM 4541, version 2.01: 15 reactions and 30 genes.
Reactions are grouped by the subsystem they have in other AGORA2 strains.

1. oxidoreductase, EC 1.14.13.-
   2-Octaprenyl-3-methyl-6-methoxy-1,4-benzoquinone + NADPH + O2 -> H2O + NADP+ + 2-Octaprenyl-3-methyl-5-hydroxy-6-methoxy-1,4-benzoquinone  (cytoplasm)
   Genes: (500637.6.peg.2178 and 500637.6.peg.6188) or 500637.6.peg.2649 or 500637.6.peg.4585

2. 2-octaprenyl-6-methoxyphenol hydroxylase, EC 1.14.13.-
   2-Octaprenyl-6-methoxyphenol + O2 -> 2-Octaprenyl-6-methoxy-1,4-benzoquinone + H2O  (cytoplasm)
   Genes: 500637.6.peg.2177 and 500637.6.peg.6189

3. S-adenosylmethione:2-demthylmenaquinone methyltransferase (menaquinone 8)
   2-Demethylmenaquinone 8 + S-Adenosyl-L-methionine <-> S-Adenosyl-L-homocysteine + H+ + Menaquinone 8  (cytoplasm)
   Genes: 500637.6.peg.2588 or 500637.6.peg.6800

4. 2-heptaprenyl-1,4-naphthoquinone methyltransferase (EC 2.1.1.163), EC 2.1.1.-
   S-Adenosyl-L-methionine + Demethylphylloquinone <-> S-Adenosyl-L-homocysteine + H+ + phylloquinone  (cytoplasm)
   Genes: 500637.6.peg.2588 or 500637.6.peg.2588 or 500637.6.peg.6800 or 500637.6.peg.6800

5. Chorismate pyruvate lyase, EC 4.1.3.40
   chorismate -> 4-hydroxybenzoate + Pyruvate  (cytoplasm)
   Genes: 500637.6.peg.2464 or 500637.6.peg.6924

6. Hydroxybenzoate octaprenyltransferase, EC 2.5.1.39
   4-hydroxybenzoate + all-trans-Octaprenyl diphosphate -> 3-Octaprenyl-4-hydroxybenzoate + Diphosphate  (cytoplasm)
   Genes: 500637.6.peg.2465 or 500637.6.peg.6923

7. Octaprenyl-hydroxybenzoate decarboxylase, EC 4.1.1.-
   3-Octaprenyl-4-hydroxybenzoate + H+ -> 2-Octaprenylphenol + CO2  (cytoplasm)
   Genes: 500637.6.peg.1676 or 500637.6.peg.2596 or 500637.6.peg.5858 or 500637.6.peg.6792

8. R04987, EC 1.14.13.-
   2-Octaprenylphenol + H+ + NADPH + O2 -> 2-Octaprenyl-6-hydroxyphenol + H2O + NADP+  (cytoplasm)
   Genes: 500637.6.peg.2590 or 500637.6.peg.6798

9. isochorismate synthase, EC 5.4.99.6
   chorismate <-> Isochorismate  (cytoplasm)
   Genes: 500637.6.peg.1705 or 500637.6.peg.5829

10. 2-succinyl-5-enolpyruvyl-6-hydroxy-3-cyclohexene-1-carboxylic-acid synthase, EC 2.2.1.9
   2-Oxoglutarate + H+ + Isochorismate -> 2-Succinyl-5-enolpyruvyl-6-hydroxy-3-cyclohexene-1-carboxylate + CO2  (cytoplasm)
   Genes: 500637.6.peg.1706 or 500637.6.peg.5828

11. O-succinylbenzoate-CoA synthase, EC 4.2.1.-
   2-Succinyl-6-hydroxy-2,4-cyclohexadiene-1-carboxylate -> H2O + o-Succinylbenzoate  (cytoplasm)
   Genes: 500637.6.peg.1709 or 500637.6.peg.5825

12. o-succinylbenzoate-CoA ligase, EC 6.2.1.26
   ATP + CoA + o-Succinylbenzoate -> AMP + Diphosphate + O-Succinylbenzoyl-CoA  (cytoplasm)
   Genes: 500637.6.peg.1710 or 500637.6.peg.5824

13. naphthoate synthase, EC 4.1.3.36
   O-Succinylbenzoyl-CoA -> CoA + 1,4-Dihydroxy-2-naphthoate  (cytoplasm)
   Genes: 500637.6.peg.1708 or 500637.6.peg.5826

14. 1,4-dihydroxy-2-naphthoate octaprenyltransferase (EC 2.5.1.74)
   1,4-Dihydroxy-2-naphthoate + Phytyl diphosphate <-> CO2 + Demethylphylloquinone + H+ + Diphosphate  (cytoplasm)
   Genes: 500637.6.peg.491 and 500637.6.peg.7164

15. 1,4-dihydroxy-2-naphthoate octaprenyltransferase, EC 2.5.1.74
   1,4-Dihydroxy-2-naphthoate + H+ + all-trans-Octaprenyl diphosphate -> 2-Demethylmenaquinol 8 + CO2 + Diphosphate  (cytoplasm)
   Genes: 500637.6.peg.491 and 500637.6.peg.7164

Genes: 500637.6.peg.2178, 500637.6.peg.6188, 500637.6.peg.2649, 500637.6.peg.4585, 500637.6.peg.2177, 500637.6.peg.6189, 500637.6.peg.2588, 500637.6.peg.6800, 500637.6.peg.2464, 500637.6.peg.6924, 500637.6.peg.491, 500637.6.peg.7164, 500637.6.peg.2465, 500637.6.peg.6923, 500637.6.peg.1705, 500637.6.peg.5829, 500637.6.peg.2590, 500637.6.peg.6798, 500637.6.peg.1708, 500637.6.peg.5826, 500637.6.peg.1676, 500637.6.peg.2596, 500637.6.peg.5858, 500637.6.peg.6792, 500637.6.peg.1706, 500637.6.peg.5828, 500637.6.peg.1710, 500637.6.peg.5824, 500637.6.peg.1709, 500637.6.peg.5825

Subsystem: Ubiquinone and other terpenoid-quinone biosynthesis